RNA biosynthesis > RNA polymerase II-dependent transcription > transcription co-activation > MEDIATOR complex > head module > component MED6
Triticum turgidum, MapMan bin assignment (PLAZA 5.0)

Identifier: 15.3.4.4.1.1
Parent bin: RNA biosynthesis > RNA polymerase II-dependent transcription > transcription co-activation > MEDIATOR complex > head module

Genes assigned to this bin (1):
- MED6
